Organism: Pseudoalteromonas denitrificans DSM 6059. Proteins placed by automatic annotation (unreviewed entries).

Sub-pathway: acetyl-CoA from acetate
Step 1 of 2: acetate kinase (EC 2.7.2.1). Genes: ackA (SAMN02745724_02783, A0A1I1MQV8)
  acetate + ATP = acetyl phosphate + ADP [RHEA:11352]
Step 2 of 2: phosphate acetyltransferase (EC 2.3.1.8). Genes: SAMN02745724_02784 (A0A1I1MYV7)
  acetyl-CoA + phosphate = acetyl phosphate + CoA [RHEA:19521]

Pathway: acetyl-CoA biosynthesis (metabolic intermediate biosynthesis) in Pseudoalteromonas denitrificans DSM 6059.
